Pathway: Nitrogen metabolism - Neomoorella humiferrea
KEGG pathway mhui00910
Organism: Neomoorella humiferrea (Prokaryotes > Bacteria > Clostridia > Neomoorella)
The steps and any description are KEGG's general ones. This genome's genes are matched to them by orthology.
Only part of this genome's gene assignments is listed here.
Class: Metabolism > Energy metabolism

[Reactions]
Nitric oxide => Nitrous oxide. 2 Nitric oxide + 2 Ferrocytochrome c + 2 H+ <=> Nitrous oxide + 2 Ferricytochrome c + H2O (R00294, EC 1.7.2.5). Catalysed by nitric oxide reductase subunit C: norC (MHLNE_13070); nitric oxide reductase subunit B: norB (MHLNE_13080).
Ammonia => L-Glutamine. ATP + L-Glutamate + Ammonia <=> ADP + Orthophosphate + L-Glutamine (R00253, EC 6.3.1.2). Catalysed by glutamine synthetase: glnA_1 (MHLNE_13630), glnA_2 (MHLNE_13830), glnA_3 (MHLNE_17840).
L-Glutamate <=> Ammonia. L-Glutamate + NADP+ + H2O <=> 2-Oxoglutarate + Ammonia + NADPH + H+ (R00248, EC 1.4.1.13). Catalysed by glutamate synthase (NADPH) small chain: gltD (MHLNE_15220).
L-Glutamine => L-Glutamate. 2 L-Glutamate + NADP+ <=> L-Glutamine + 2-Oxoglutarate + NADPH + H+ (R00114, EC 1.4.1.13). Catalysed by glutamate synthase (NADPH) small chain: gltD.
Hydroxylamine => Ammonia. Ammonia + NAD+ + H2O <=> Hydroxylamine + NADH + H+ (R00143, EC 1.7.99.1). Catalysed by hydroxylamine reductase: hcp (MHLNE_01530).
